(R)-pantothenate biosynthesis in Mycobacterium helveticum

Class: Cofactor biosynthesis. Proteins placed by automatic annotation (unreviewed entries).

Sub-pathway: (R)-pantoate from 3-methyl-2-oxobutanoate
Step 1 of 2: 3-methyl-2-oxobutanoate hydroxymethyltransferase (EC 2.1.2.11). Genes: panB (FPZ47_15410, A0A557XP91)
  (6R)-5,10-methylene-5,6,7,8-tetrahydrofolate + 3-methyl-2-oxobutanoate + H2O = 2-dehydropantoate + (6S)-5,6,7,8-tetrahydrofolate [RHEA:11824]
Step 2 of 2: 2-dehydropantoate 2-reductase (EC 1.1.1.169). Genes: FPZ47_22740 (A0A557XE91)
  (R)-pantoate + NADP(+) = 2-dehydropantoate + NADPH + H(+) [RHEA:16233]

Sub-pathway: beta-alanine from L-aspartate
Step 1 of 1: aspartate 1-decarboxylase (EC 4.1.1.11). Genes: panD (FPZ47_05155, A0A557XZ19)
  L-aspartate + H(+) = beta-alanine + CO2 [RHEA:19497]

Sub-pathway: (R)-pantothenate from (R)-pantoate and beta-alanine
Step 1 of 1: pantoate--beta-alanine ligase (AMP-forming) (EC 6.3.2.1). Genes: panC (FPZ47_05160, A0A557XZ40)
  (R)-pantoate + beta-alanine + ATP = (R)-pantothenate + AMP + diphosphate + H(+) [RHEA:10912]
